Organism: Streptomyces lunaelactis. Proteins placed by automatic annotation (unreviewed entries).

Sub-pathway: 2-oxobutanoate from pyruvate
Step 1 of 3: (R)-citramalate synthase (EC 2.3.3.21). Genes: SLUN_28015 (A0A2R4T8M1), SLUN_38590 (A0A2R4TFQ9)
  pyruvate + acetyl-CoA + H2O = (3R)-citramalate + CoA + H(+) [RHEA:19045]

Sub-pathway: L-isoleucine from 2-oxobutanoate
Step 1 of 4: acetolactate synthase (EC 2.2.1.6). Genes: SLUN_27910 (A0A2R4T8K3), SLUN_27905 (A0A2R4T8P9)
  2 pyruvate + H(+) = (2S)-2-acetolactate + CO2 [RHEA:25249]
Step 2 of 4: ketol-acid reductoisomerase (NADP(+)) (EC 1.1.1.86); ketol-acid reductoisomerase [NAD(P)(+)] (EC 1.1.1.383). Genes: ilvC (SLUN_27915, A0A2R4T8J9)
  (2R)-2,3-dihydroxy-3-methylbutanoate + NADP(+) = (2S)-2-acetolactate + NADPH + H(+) [RHEA:22068]
  (2R,3R)-2,3-dihydroxy-3-methylpentanoate + NADP(+) = (S)-2-ethyl-2-hydroxy-3-oxobutanoate + NADPH + H(+) [RHEA:13493]
Step 3 of 4: dihydroxy-acid dehydratase (EC 4.2.1.9). Genes: ilvD (SLUN_22650, A0A2R4T602)
  (2R,3R)-2,3-dihydroxy-3-methylpentanoate = (S)-3-methyl-2-oxopentanoate + H2O [RHEA:27694]
  (2R)-2,3-dihydroxy-3-methylbutanoate = 3-methyl-2-oxobutanoate + H2O [RHEA:24809]
Step 4 of 4: branched-chain-amino-acid transaminase (EC 2.6.1.42). Genes: SLUN_27985 (A0A2R4T8N1)
  L-isoleucine + 2-oxoglutarate = (S)-3-methyl-2-oxopentanoate + L-glutamate [RHEA:24801]
  L-valine + 2-oxoglutarate = 3-methyl-2-oxobutanoate + L-glutamate [RHEA:24813]
  L-leucine + 2-oxoglutarate = 4-methyl-2-oxopentanoate + L-glutamate [RHEA:18321]

Pathway: L-isoleucine biosynthesis (amino-acid biosynthesis) in Streptomyces lunaelactis.
